L-kynurenine degradation in Amycolatopsis sacchari

Class: Amino-acid degradation. Proteins placed by automatic annotation (unreviewed entries).

Sub-pathway: L-alanine and anthranilate from L-kynurenine
Step 1 of 1: kynureninase (EC 3.7.1.3). Genes: kynU (SAMN05421835_102420, A0A1I3MPQ7)
  L-kynurenine + H2O = anthranilate + L-alanine + H(+) [RHEA:16813]
  3-hydroxy-L-kynurenine + H2O = 3-hydroxyanthranilate + L-alanine + H(+) [RHEA:25143]
